evm.TU.supercontig_158.7 targets
Carica papaya, PlantRegMap

Method: promoter scan with the factor's binding motif, no further support

Genes with the motif in their promoter (817):
evm.TU.supercontig_5.2, evm.TU.supercontig_2.237, evm.TU.supercontig_9.23, evm.TU.supercontig_24.54, evm.TU.supercontig_177.19, evm.TU.supercontig_1379.5, evm.TU.supercontig_53.155, evm.TU.supercontig_808.2, evm.TU.supercontig_14.144, evm.TU.supercontig_17.176, evm.TU.supercontig_75.44, evm.TU.supercontig_174.7, evm.TU.supercontig_13.84, evm.TU.supercontig_128.30, evm.TU.supercontig_66.17, evm.TU.supercontig_20.87, evm.TU.supercontig_19.173, evm.TU.supercontig_153.19, evm.TU.supercontig_9.214, evm.TU.contig_31811, evm.TU.supercontig_25.195, evm.TU.supercontig_206.5, evm.TU.supercontig_2.384, evm.TU.supercontig_106.98, evm.TU.supercontig_235.18,
gevm.TU.contig_33129.2, evm.TU.supercontig_74.46, evm.TU.supercontig_26.122, evm.TU.supercontig_28.85, evm.TU.supercontig_2.399, evm.TU.supercontig_115.71, evm.TU.supercontig_178.27, evm.TU.supercontig_215.7, evm.TU.supercontig_19.241, evm.TU.supercontig_104.46, evm.TU.supercontig_190.39, evm.TU.supercontig_62.27, evm.TU.supercontig_40.92, evm.TU.supercontig_21.103, evm.TU.supercontig_118.35, evm.TU.supercontig_26.66, evm.TU.supercontig_11.106, evm.TU.supercontig_104.6, evm.TU.supercontig_5.357, evm.TU.supercontig_36.2, evm.TU.supercontig_39.35, evm.TU.supercontig_25.132, evm.TU.supercontig_3.93, evm.TU.supercontig_151.50, evm.TU.supercontig_5.232,
evm.TU.supercontig_11.144, evm.TU.supercontig_107.105, evm.TU.supercontig_150.41, gevm.TU.contig_27842.2, evm.TU.supercontig_5.248, evm.TU.supercontig_85.40, evm.TU.supercontig_48.152, evm.TU.supercontig_56.93, evm.TU.supercontig_127.1, evm.TU.supercontig_24.38, evm.TU.supercontig_277.4, evm.TU.supercontig_13.127, evm.TU.supercontig_466.5, evm.TU.supercontig_28.19, evm.TU.supercontig_48.53, evm.TU.contig_41190, evm.TU.supercontig_9.255, evm.TU.supercontig_107.50, evm.TU.contig_31349, evm.TU.supercontig_58.95, evm.TU.contig_37194, evm.TU.supercontig_18.136, evm.TU.supercontig_454.3, evm.TU.supercontig_104.45, evm.TU.supercontig_83.15,
evm.TU.supercontig_128.66, evm.TU.supercontig_46.69, evm.TU.supercontig_75.63, evm.TU.supercontig_86.77, evm.TU.contig_33949, evm.TU.supercontig_167.17, evm.TU.supercontig_233.7, evm.TU.supercontig_27.33, evm.TU.supercontig_188.16, evm.TU.supercontig_46.161, evm.TU.supercontig_51.113, evm.TU.supercontig_37.117, evm.TU.supercontig_75.23, evm.TU.supercontig_173.12, evm.TU.contig_40990, evm.TU.supercontig_1213.1, evm.TU.supercontig_92.65, evm.TU.supercontig_52.102, evm.TU.supercontig_26.143, evm.TU.contig_31503, evm.TU.supercontig_113.15, evm.TU.supercontig_10.111, evm.TU.supercontig_37.116, evm.TU.supercontig_26.259, evm.TU.supercontig_1086.3,
evm.TU.supercontig_7.116, evm.TU.supercontig_132.14, evm.TU.supercontig_14.139, evm.TU.supercontig_653.2, evm.TU.supercontig_13.258, evm.TU.supercontig_44.124, evm.TU.supercontig_2215.3, evm.TU.contig_41315, evm.TU.supercontig_28.35, evm.TU.supercontig_85.58, evm.TU.contig_34487, evm.TU.supercontig_37.190, evm.TU.supercontig_46.148, evm.TU.supercontig_15.57, evm.TU.supercontig_86.48, evm.TU.supercontig_68.19, evm.TU.supercontig_92.80, evm.TU.supercontig_7.161, evm.TU.supercontig_35.57, evm.TU.supercontig_8.159, evm.TU.supercontig_13.14, evm.TU.supercontig_132.20, evm.TU.supercontig_46.20, evm.TU.supercontig_103.41, evm.TU.supercontig_99.51,
evm.TU.supercontig_229.1, evm.TU.supercontig_157.28, evm.TU.supercontig_147.10, evm.TU.supercontig_3.464, evm.TU.contig_48070, evm.TU.supercontig_29.41, evm.TU.contig_34370, evm.TU.supercontig_1.28, evm.TU.supercontig_13.58, evm.TU.supercontig_648.3, evm.TU.supercontig_10.234, evm.TU.supercontig_36.8, evm.TU.supercontig_48.104, evm.TU.supercontig_116.51, gevm.TU.contig_35589.1, evm.TU.supercontig_198.29, evm.TU.supercontig_21.82, evm.TU.supercontig_2178.1, evm.TU.supercontig_16.112, evm.TU.supercontig_109.25, evm.TU.supercontig_33.21, evm.TU.supercontig_85.72, evm.TU.supercontig_48.14, evm.TU.contig_37885, evm.TU.supercontig_5.161,
evm.TU.supercontig_98.72, evm.TU.supercontig_139.28, evm.TU.supercontig_33.60, evm.TU.supercontig_107.60, evm.TU.supercontig_43.105, evm.TU.supercontig_1868.2, evm.TU.supercontig_5.110, evm.TU.supercontig_27.81, evm.TU.supercontig_4.168, evm.TU.supercontig_292.3, evm.TU.supercontig_403.3, evm.TU.supercontig_43.152, evm.TU.supercontig_37.107, evm.TU.supercontig_120.40, evm.TU.supercontig_759.1, evm.TU.supercontig_17.239, evm.TU.supercontig_12.251, evm.TU.contig_39947, evm.TU.supercontig_11.12, evm.TU.supercontig_20.71, evm.TU.supercontig_5.89, evm.TU.contig_41122, evm.TU.supercontig_43.78, evm.TU.supercontig_40.59, evm.TU.contig_41395,
evm.TU.supercontig_81.141, evm.TU.supercontig_9.318, gevm.TU.contig_34934.2, evm.TU.supercontig_11.62, evm.TU.supercontig_12.57, evm.TU.supercontig_5.216, evm.TU.supercontig_125.24, evm.TU.supercontig_85.4, evm.TU.supercontig_15.115, evm.TU.supercontig_2.147, evm.TU.supercontig_65.67, evm.TU.supercontig_79.53, evm.TU.supercontig_2093.1, evm.TU.supercontig_362.2, evm.TU.supercontig_34.108, evm.TU.contig_35527, evm.TU.supercontig_13.219, evm.TU.supercontig_1162.1, evm.TU.supercontig_69.5, evm.TU.supercontig_10.240, evm.TU.supercontig_21.207, evm.TU.supercontig_27.103, evm.TU.supercontig_106.48, evm.TU.supercontig_107.77, evm.TU.supercontig_23.50,
evm.TU.supercontig_5.152, evm.TU.supercontig_357.4, evm.TU.supercontig_2.373, evm.TU.supercontig_116.16, evm.TU.supercontig_209.33, evm.TU.supercontig_81.54, evm.TU.supercontig_25.138, evm.TU.supercontig_136.44, evm.TU.supercontig_53.142, evm.TU.supercontig_177.14, evm.TU.contig_31298, evm.TU.supercontig_25.95, evm.TU.contig_38568, evm.TU.supercontig_252.17, evm.TU.supercontig_93.30, evm.TU.supercontig_81.50, evm.TU.supercontig_48.38, evm.TU.supercontig_52.94, evm.TU.supercontig_160.30, evm.TU.supercontig_6.176, evm.TU.supercontig_6.107, evm.TU.supercontig_19.160, evm.TU.supercontig_78.45, evm.TU.supercontig_70.83, evm.TU.supercontig_9.172,
evm.TU.supercontig_13.126, evm.TU.supercontig_49.118, evm.TU.supercontig_157.11, evm.TU.supercontig_116.44, evm.TU.supercontig_94.32, evm.TU.supercontig_2.75, evm.TU.supercontig_157.20, evm.TU.supercontig_19.188, evm.TU.supercontig_3.37, evm.TU.supercontig_277.10, evm.TU.supercontig_1008.3, evm.TU.supercontig_552.1, evm.TU.supercontig_4.54, evm.TU.supercontig_2.97, evm.TU.supercontig_22.81, evm.TU.supercontig_16.41, evm.TU.supercontig_15.50, gevm.TU.contig_35589.2, evm.TU.supercontig_85.85, evm.TU.supercontig_36.81, evm.TU.supercontig_88.52, evm.TU.supercontig_8.122, evm.TU.supercontig_18.23, evm.TU.supercontig_450.3, evm.TU.contig_39780,
evm.TU.supercontig_423.4, evm.TU.supercontig_7.244, evm.TU.supercontig_67.79, evm.TU.supercontig_136.55, evm.TU.supercontig_28.109, evm.TU.supercontig_149.2, evm.TU.supercontig_3.503, evm.TU.supercontig_44.6, evm.TU.supercontig_462.4, evm.TU.contig_33526, evm.TU.supercontig_49.2, evm.TU.supercontig_0.63, evm.TU.supercontig_44.71, evm.TU.supercontig_41.55, evm.TU.supercontig_56.59, evm.TU.supercontig_85.113, evm.TU.supercontig_17.51, evm.TU.supercontig_80.58, evm.TU.supercontig_482.3, evm.TU.supercontig_20.39, evm.TU.supercontig_9.134, evm.TU.contig_44662, evm.TU.supercontig_144.6, evm.TU.supercontig_114.63, evm.TU.supercontig_292.1,
evm.TU.supercontig_205.13, evm.TU.supercontig_75.94, evm.TU.supercontig_113.18, evm.TU.supercontig_196.4, evm.TU.supercontig_6.110, evm.TU.supercontig_13.297, evm.TU.supercontig_184.27, evm.TU.supercontig_52.93, evm.TU.supercontig_9.45, evm.TU.supercontig_43.85, evm.TU.contig_40033, evm.TU.supercontig_19.108, evm.TU.supercontig_444.3, evm.TU.supercontig_146.21, evm.TU.supercontig_5.299, evm.TU.supercontig_80.119, evm.TU.supercontig_107.69, evm.TU.supercontig_11.10, evm.TU.supercontig_28.38, evm.TU.supercontig_609.4, evm.TU.supercontig_3.222, evm.TU.supercontig_33.200, evm.TU.supercontig_70.60, evm.TU.supercontig_2662.1, evm.TU.supercontig_1894.1,
gevm.TU.contig_29144.2, gevm.TU.contig_30992.3, evm.TU.supercontig_47.14, evm.TU.supercontig_112.84, evm.TU.supercontig_34.92, gevm.TU.contig_24415.10, evm.TU.supercontig_52.131, evm.TU.supercontig_277.5, evm.TU.supercontig_96.36, evm.TU.supercontig_11.122, evm.TU.supercontig_87.37, evm.TU.supercontig_5.328, evm.TU.supercontig_18.167, evm.TU.supercontig_52.64, evm.TU.supercontig_39.39, evm.TU.supercontig_62.39, evm.TU.supercontig_2.434, evm.TU.supercontig_16.167, evm.TU.supercontig_2067.1, evm.TU.supercontig_17.206, evm.TU.supercontig_74.73, evm.TU.supercontig_162.29, evm.TU.supercontig_55.146, evm.TU.supercontig_183.26, evm.TU.supercontig_792.2,
evm.TU.supercontig_3.103, evm.TU.supercontig_182.27, evm.TU.supercontig_34.95, evm.TU.supercontig_116.31, evm.TU.supercontig_142.53, evm.TU.supercontig_1761.1, evm.TU.supercontig_1474.1, evm.TU.supercontig_8.253, evm.TU.supercontig_6.51, evm.TU.supercontig_8.221, evm.TU.supercontig_187.14, evm.TU.supercontig_190.12, evm.TU.supercontig_1.61, gevm.TU.contig_29044.2, evm.TU.supercontig_86.47, evm.TU.supercontig_2754.1, evm.TU.supercontig_80.96, evm.TU.supercontig_207.4, evm.TU.supercontig_15.123, evm.TU.supercontig_2055.2, evm.TU.supercontig_52.159, evm.TU.supercontig_264.16, gevm.TU.contig_31519.1, evm.TU.supercontig_14.232, evm.TU.supercontig_84.105,
evm.TU.supercontig_65.51, evm.TU.supercontig_8.177, evm.TU.supercontig_862.1, evm.TU.supercontig_12.225, evm.TU.supercontig_69.21, gevm.TU.contig_30480.4, evm.TU.supercontig_34.91, evm.TU.supercontig_59.63, evm.TU.supercontig_35.85, evm.TU.supercontig_128.21, evm.TU.supercontig_209.15, evm.TU.supercontig_26.139, evm.TU.supercontig_835.1, evm.TU.supercontig_48.114, evm.TU.supercontig_20.43, evm.TU.supercontig_71.13, evm.TU.supercontig_720.3, evm.TU.supercontig_35.27, evm.TU.supercontig_18.9, evm.TU.supercontig_667.1, evm.TU.supercontig_20.67, evm.TU.supercontig_33.105, evm.TU.supercontig_9.2, evm.TU.supercontig_38.44, evm.TU.supercontig_1.350,
evm.TU.supercontig_76.46, evm.TU.supercontig_19.113, evm.TU.supercontig_318.4, evm.TU.supercontig_113.35, evm.TU.supercontig_102.30, evm.TU.supercontig_106.74, evm.TU.supercontig_144.29, evm.TU.supercontig_3.434, evm.TU.supercontig_16.161, evm.TU.supercontig_163.23, evm.TU.supercontig_9.14, evm.TU.supercontig_165.17, evm.TU.contig_37017, evm.TU.supercontig_55.25, evm.TU.supercontig_5.301, evm.TU.supercontig_7.131, evm.TU.supercontig_152.61, evm.TU.supercontig_53.143, evm.TU.supercontig_48.106, evm.TU.supercontig_24.87, evm.TU.supercontig_9.197, evm.TU.supercontig_224.11, evm.TU.supercontig_4.98, evm.TU.supercontig_48.225, evm.TU.supercontig_90.32,
evm.TU.supercontig_86.61, evm.TU.supercontig_74.84, evm.TU.supercontig_25.79, evm.TU.supercontig_415.1, evm.TU.contig_37070, evm.TU.supercontig_9.203, evm.TU.supercontig_26.295, evm.TU.supercontig_152.48, evm.TU.supercontig_42.155, evm.TU.supercontig_29.9, evm.TU.supercontig_10.36, evm.TU.supercontig_56.57, evm.TU.supercontig_58.134, evm.TU.supercontig_34.140, evm.TU.supercontig_2.385, evm.TU.supercontig_22.30, evm.TU.contig_36769, evm.TU.supercontig_131.61, evm.TU.supercontig_92.93, evm.TU.supercontig_109.10, evm.TU.supercontig_685.1, evm.TU.supercontig_12.72, evm.TU.supercontig_369.4, evm.TU.supercontig_248.2, evm.TU.supercontig_200.28,
evm.TU.supercontig_41.3, evm.TU.supercontig_110.39, evm.TU.contig_39617, evm.TU.supercontig_19.149, evm.TU.supercontig_10.200, evm.TU.supercontig_4.91, evm.TU.supercontig_157.29, evm.TU.supercontig_127.32, evm.TU.supercontig_2592.1, evm.TU.supercontig_1.2, evm.TU.supercontig_37.163, evm.TU.supercontig_8.50, evm.TU.supercontig_52.9, evm.TU.supercontig_21.158, evm.TU.supercontig_22.13, evm.TU.supercontig_195.8, evm.TU.supercontig_157.14, evm.TU.supercontig_8.94, gevm.TU.contig_26396.2, evm.TU.supercontig_3.252, evm.TU.supercontig_49.166, evm.TU.supercontig_2154.2, evm.TU.supercontig_28.54, evm.TU.supercontig_80.120, evm.TU.supercontig_1.87,
evm.TU.supercontig_26.272, evm.TU.supercontig_43.77, evm.TU.supercontig_246.15, evm.TU.supercontig_43.67, evm.TU.supercontig_107.10, evm.TU.supercontig_10.270, evm.TU.supercontig_90.63, evm.TU.supercontig_3.255, evm.TU.supercontig_36.68, evm.TU.supercontig_20.34, evm.TU.supercontig_26.121, evm.TU.supercontig_118.4, evm.TU.contig_44595, evm.TU.supercontig_37.133, evm.TU.supercontig_209.36, gevm.TU.contig_31932.2, evm.TU.contig_34034, evm.TU.supercontig_119.71, evm.TU.supercontig_36.52, evm.TU.supercontig_81.147, evm.TU.supercontig_98.5, evm.TU.supercontig_3.21, evm.TU.supercontig_309.7, evm.TU.supercontig_26.6, evm.TU.supercontig_99.53,
evm.TU.supercontig_52.47, evm.TU.supercontig_84.78, evm.TU.supercontig_33.66, evm.TU.supercontig_48.79, evm.TU.supercontig_85.91, evm.TU.supercontig_1191.1, evm.TU.supercontig_5.62, evm.TU.supercontig_33.131, evm.TU.supercontig_28.84, evm.TU.supercontig_78.47, evm.TU.supercontig_2.108, evm.TU.supercontig_50.87, evm.TU.supercontig_846.2, evm.TU.contig_33896, evm.TU.supercontig_8.137, evm.TU.supercontig_1040.1, gevm.TU.contig_28700.2, evm.TU.supercontig_14.11, evm.TU.supercontig_47.62, gevm.TU.contig_31827.1, evm.TU.supercontig_36.129, evm.TU.supercontig_92.95, evm.TU.supercontig_11.60, evm.TU.supercontig_136.64, evm.TU.supercontig_3.272,
evm.TU.supercontig_2.56, evm.TU.supercontig_266.5, evm.TU.supercontig_81.151, evm.TU.supercontig_428.5, evm.TU.supercontig_598.2, evm.TU.supercontig_161.32, evm.TU.supercontig_158.8, evm.TU.supercontig_2304.1, evm.TU.supercontig_39.98, evm.TU.contig_27094, evm.TU.supercontig_12.240, evm.TU.contig_29951, evm.TU.supercontig_75.102, evm.TU.supercontig_130.6, evm.TU.supercontig_116.55, evm.TU.supercontig_25.80, evm.TU.supercontig_508.5, evm.TU.supercontig_1463.1, evm.TU.supercontig_5.4, evm.TU.supercontig_50.159, evm.TU.supercontig_234.5, evm.TU.supercontig_29.60, evm.TU.supercontig_3.19, evm.TU.supercontig_21.87, evm.TU.supercontig_13.239,
evm.TU.supercontig_126.20, evm.TU.supercontig_103.57, evm.TU.supercontig_16.90, evm.TU.supercontig_23.76, evm.TU.supercontig_37.96, evm.TU.supercontig_113.31, evm.TU.supercontig_130.56, evm.TU.supercontig_64.103, evm.TU.supercontig_87.20, evm.TU.supercontig_115.61, evm.TU.supercontig_97.44, evm.TU.supercontig_1493.2, evm.TU.supercontig_30.134, evm.TU.supercontig_97.46, evm.TU.supercontig_4.23, evm.TU.supercontig_70.45, evm.TU.supercontig_152.34, evm.TU.supercontig_55.16, evm.TU.supercontig_1731.1, evm.TU.supercontig_13.210, evm.TU.supercontig_106.69, evm.TU.supercontig_34.46, evm.TU.supercontig_148.23, evm.TU.supercontig_53.117, evm.TU.supercontig_9.116,
evm.TU.supercontig_7.84, evm.TU.supercontig_80.94, evm.TU.supercontig_263.30, evm.TU.supercontig_138.38, evm.TU.supercontig_126.15, evm.TU.supercontig_119.90, evm.TU.supercontig_96.42, evm.TU.supercontig_12.288, evm.TU.supercontig_366.2, evm.TU.supercontig_37.50, evm.TU.supercontig_174.8, evm.TU.supercontig_563.3, evm.TU.supercontig_125.28, evm.TU.supercontig_69.70, evm.TU.supercontig_209.23, evm.TU.supercontig_65.122, evm.TU.supercontig_170.20, evm.TU.contig_35483, evm.TU.supercontig_48.115, evm.TU.supercontig_5.222, evm.TU.supercontig_177.25, evm.TU.supercontig_62.10, evm.TU.contig_43609, evm.TU.supercontig_61.39, gevm.TU.contig_28192.2,
evm.TU.supercontig_114.30, evm.TU.supercontig_50.111, evm.TU.supercontig_5.153, evm.TU.supercontig_61.36, evm.TU.supercontig_828.1, evm.TU.supercontig_3.398, evm.TU.supercontig_1639.2, evm.TU.supercontig_40.74, evm.TU.supercontig_45.17, evm.TU.supercontig_59.61, evm.TU.supercontig_6.200, evm.TU.supercontig_624.1, evm.TU.supercontig_55.74, evm.TU.supercontig_46.167, evm.TU.supercontig_78.72, evm.TU.supercontig_958.1, evm.TU.supercontig_26.174, evm.TU.supercontig_190.16, evm.TU.supercontig_27.54, evm.TU.supercontig_165.42, evm.TU.supercontig_994.1, evm.TU.supercontig_36.4, evm.TU.supercontig_120.28, evm.TU.supercontig_110.27, evm.TU.supercontig_79.7,
evm.TU.supercontig_85.96, evm.TU.supercontig_33.202, evm.TU.supercontig_73.23, evm.TU.supercontig_58.135, evm.TU.supercontig_68.18, evm.TU.supercontig_8.10, evm.TU.supercontig_42.184, gevm.TU.contig_33360.2, evm.TU.contig_44706, evm.TU.supercontig_26.199, evm.TU.supercontig_6.349, evm.TU.supercontig_621.3, evm.TU.supercontig_449.1, evm.TU.supercontig_9.322, evm.TU.supercontig_1.57, evm.TU.supercontig_74.15, evm.TU.supercontig_27.213, evm.TU.supercontig_161.39, evm.TU.supercontig_114.58, evm.TU.supercontig_80.73, evm.TU.supercontig_48.36, evm.TU.contig_37200, evm.TU.contig_40368, evm.TU.supercontig_26.271, evm.TU.supercontig_7.104,
evm.TU.supercontig_286.4, evm.TU.contig_31520, evm.TU.supercontig_2.33, evm.TU.supercontig_3.421, evm.TU.supercontig_115.54, evm.TU.supercontig_8.89, evm.TU.contig_33684, evm.TU.supercontig_110.21, evm.TU.supercontig_106.91, evm.TU.supercontig_39.115, evm.TU.supercontig_35.20, evm.TU.supercontig_6.13, evm.TU.supercontig_65.98, evm.TU.supercontig_161.27, evm.TU.supercontig_3598.1, evm.TU.supercontig_6.306, evm.TU.supercontig_32.142, evm.TU.contig_29840, evm.TU.supercontig_16.29, evm.TU.contig_41226, gevm.TU.contig_34167.2, evm.TU.supercontig_60.53, evm.TU.supercontig_171.6, evm.TU.supercontig_50.23, evm.TU.supercontig_22.24,
evm.TU.supercontig_1823.1, evm.TU.supercontig_36.24, evm.TU.supercontig_3.50, evm.TU.supercontig_48.116, evm.TU.supercontig_102.9, evm.TU.supercontig_101.31, evm.TU.supercontig_5.217, evm.TU.supercontig_101.15, evm.TU.supercontig_66.43, evm.TU.supercontig_64.29, evm.TU.supercontig_1084.2, evm.TU.supercontig_48.57, evm.TU.contig_34680, evm.TU.supercontig_48.93, evm.TU.supercontig_86.12, evm.TU.contig_45675, evm.TU.supercontig_97.105, evm.TU.supercontig_82.50, evm.TU.supercontig_231.11, evm.TU.contig_29211, evm.TU.supercontig_309.6, evm.TU.supercontig_36.22, evm.TU.supercontig_104.102, evm.TU.supercontig_37.99, evm.TU.supercontig_45.22,
evm.TU.supercontig_163.14, gevm.TU.contig_33664.1, evm.TU.supercontig_52.101, evm.TU.supercontig_3.122, evm.TU.supercontig_108.14, evm.TU.supercontig_246.14, evm.TU.supercontig_211.3, evm.TU.supercontig_3.219, evm.TU.supercontig_156.17, evm.TU.supercontig_75.103, evm.TU.supercontig_157.1, evm.TU.contig_43430, evm.TU.supercontig_9.3, evm.TU.supercontig_122.34, evm.TU.supercontig_2.349, evm.TU.supercontig_1481.2, evm.TU.contig_31532, evm.TU.supercontig_1.181, evm.TU.supercontig_17.219, evm.TU.supercontig_37.146, evm.TU.supercontig_8.96, evm.TU.supercontig_30.85, evm.TU.supercontig_102.32, evm.TU.supercontig_37.148, evm.TU.supercontig_1295.1,
evm.TU.supercontig_88.54, evm.TU.supercontig_357.7, evm.TU.supercontig_1.410, evm.TU.supercontig_91.50, evm.TU.contig_42332, evm.TU.supercontig_107.100, evm.TU.supercontig_11.155, gevm.TU.contig_28380.2, evm.TU.supercontig_97.24, evm.TU.supercontig_26.296, evm.TU.supercontig_257.7, evm.TU.supercontig_26.261, evm.TU.supercontig_53.34, evm.TU.supercontig_535.4, evm.TU.supercontig_50.24, evm.TU.supercontig_67.7, evm.TU.supercontig_265.4, evm.TU.supercontig_85.3, evm.TU.supercontig_75.88, evm.TU.supercontig_16.81, evm.TU.supercontig_44.122, evm.TU.supercontig_1.351, evm.TU.supercontig_45.36, evm.TU.supercontig_190.17, evm.TU.supercontig_5.284,
evm.TU.supercontig_36.102, evm.TU.supercontig_129.63, evm.TU.supercontig_52.154, evm.TU.supercontig_12.285, evm.TU.supercontig_583.2, evm.TU.supercontig_7.26, evm.TU.supercontig_27.133, evm.TU.supercontig_174.15, evm.TU.supercontig_66.77, evm.TU.supercontig_700.2, evm.TU.supercontig_12.154, evm.TU.supercontig_954.4, evm.TU.supercontig_2.180, evm.TU.supercontig_131.87, evm.TU.supercontig_10.127, evm.TU.supercontig_224.1, evm.TU.supercontig_21.44, evm.TU.supercontig_131.60, evm.TU.supercontig_64.88, evm.TU.supercontig_6.115, evm.TU.supercontig_175.7, evm.TU.supercontig_201.8, evm.TU.supercontig_142.15, evm.TU.supercontig_14.84, evm.TU.supercontig_18.220,
evm.TU.contig_36772, evm.TU.supercontig_186.12, evm.TU.supercontig_26.70, evm.TU.supercontig_151.49, evm.TU.supercontig_227.5, evm.TU.supercontig_8.183, evm.TU.supercontig_258.8, evm.TU.supercontig_0.30, evm.TU.supercontig_65.73, evm.TU.supercontig_106.70, evm.TU.supercontig_1197.2, evm.TU.supercontig_46.102, evm.TU.supercontig_18.22, evm.TU.contig_47569, evm.TU.supercontig_81.150, evm.TU.supercontig_100.26, evm.TU.supercontig_75.92, evm.TU.supercontig_1095.2, evm.TU.supercontig_198.40, evm.TU.supercontig_112.28, evm.TU.supercontig_1.223, evm.TU.supercontig_104.22, evm.TU.supercontig_46.88, evm.TU.supercontig_21.164, evm.TU.supercontig_59.45,
evm.TU.supercontig_23.159, evm.TU.supercontig_1556.3, evm.TU.supercontig_29.154, evm.TU.supercontig_45.2, evm.TU.supercontig_215.12, evm.TU.supercontig_51.99, evm.TU.supercontig_9.198, evm.TU.supercontig_159.15, evm.TU.supercontig_48.21, evm.TU.supercontig_195.35, evm.TU.supercontig_9.141, evm.TU.supercontig_27.15, evm.TU.supercontig_55.69, gevm.TU.contig_30628.2, evm.TU.supercontig_79.25, evm.TU.supercontig_49.37, evm.TU.supercontig_9.347, evm.TU.supercontig_46.85, evm.TU.supercontig_5.249, evm.TU.supercontig_0.107, evm.TU.contig_37503, evm.TU.supercontig_27.91, evm.TU.supercontig_45.50, evm.TU.supercontig_9.68, evm.TU.supercontig_151.27,
evm.TU.contig_38931, evm.TU.supercontig_46.49, evm.TU.supercontig_3367.1, evm.TU.supercontig_252.5, evm.TU.supercontig_246.2, evm.TU.supercontig_42.166, evm.TU.supercontig_3.94, evm.TU.supercontig_48.133, evm.TU.supercontig_37.98, evm.TU.supercontig_182.16, evm.TU.supercontig_104.63, evm.TU.supercontig_215.8, evm.TU.contig_46715, evm.TU.supercontig_53.144, evm.TU.supercontig_70.122, evm.TU.supercontig_174.14, evm.TU.supercontig_108.29
